# AGO2
Organism: Homo sapiens

Predicted complexes listed under this subunit:
1. EIF4H, AGO2 [hu.MAP]
2. AGO2, AGO1 [hu.MAP2]
3. AGO3, AGO2, AGO1 [hu.MAP2]
4. TNRC6C, AGO2, AGO1 [hu.MAP3]
5. TNRC6A, AGO3, AGO2, AGO1 [hu.MAP3]
6. AGO3, AGO2, AGO1, DICER1 [hu.MAP3]
7. TNRC6A, AGO3, AGO2, AGO1, TNRC6B [hu.MAP3]
8. TNRC6A, TNRC6C, AGO2, AGO1, TNRC6B [hu.MAP3]
9. PRKRA, TARBP2, AGO2, DICER1 [CFinder, Compleat]
10. TNRC6A, AGO3, AGO4, AGO2, AGO1, TNRC6B [hu.MAP3]
11. HNRNPC, DHX9, ILF3, AGO2, AGO1 [CFinder, Compleat]
12. AGO3, AGO4, AGO2, TNRC6B, DICER1 [CFinder, Compleat]
13. MSX2, ANKRD40, CIMIP2A, ULK4, SLC25A2, AGO2 [hu.MAP3]
14. TNRC6A, AGO3, TNRC6C, AGO4, AGO2, AGO1, TNRC6B [hu.MAP3]
15. LONRF3, TNRC6A, AGO3, TNRC6C, AGO4, AGO2, AGO1, TNRC6B [hu.MAP3]
16. FXR1, PIWIL4, NUP43, PIWIL1, HECW2, AGO2, DICER1 [Compleat, NetworkBlast]
17. ELP1, TARBP2, PIWIL3, PIWIL4, STAU2, AGO2, DICER1 [Compleat, NetworkBlast]
18. FXR1, TARBP2, PIWIL4, PIWIL1, STAU2, HECW2, AGO2, DICER1 [Compleat, NetworkBlast]